L-arginine biosynthesis in Luteimonas viscosa

Class: Amino-acid biosynthesis. Proteins placed by automatic annotation (unreviewed entries).

Sub-pathway: N(2)-acetyl-L-ornithine from L-glutamate
Step 2 of 4: acetylglutamate kinase (EC 2.7.2.8). Genes: FZO89_01285 (A0A5D4XJZ7)
  N-acetyl-L-glutamate + ATP = N-acetyl-L-glutamyl 5-phosphate + ADP [RHEA:14629]
Step 3 of 4: N-acetyl-gamma-glutamyl-phosphate reductase (EC 1.2.1.38). Genes: argC (FZO89_01275, A0A5D4XK35)
  N-acetyl-L-glutamate 5-semialdehyde + phosphate + NADP(+) = N-acetyl-L-glutamyl 5-phosphate + NADPH + H(+) [RHEA:21588]
Step 4 of 4: acetylornithine transaminase (EC 2.6.1.11). Genes: argD (FZO89_06100, A0A5D4XPH4)
  N(2)-acetyl-L-ornithine + 2-oxoglutarate = N-acetyl-L-glutamate 5-semialdehyde + L-glutamate [RHEA:18049]

Sub-pathway: carbamoyl phosphate from bicarbonate
Step 1 of 1: carbamoyl-phosphate synthase (glutamine-hydrolyzing) (EC 6.3.5.5). Genes: carA (FZO89_16240, A0A5D4XM68)
  hydrogencarbonate + L-glutamine + 2 ATP + H2O = carbamoyl phosphate + L-glutamate + 2 ADP + phosphate + 2 H(+) [RHEA:18633]
  L-glutamine + H2O = L-glutamate + NH4(+) [RHEA:15889]
Step 1 of 1: carbamoyl-phosphate synthase (glutamine-hydrolyzing) (EC 6.3.5.5); carbamoyl-phosphate synthase (ammonia) (EC 6.3.4.16). Genes: carB (FZO89_16245, A0A5D4XIV0)
  hydrogencarbonate + L-glutamine + 2 ATP + H2O = carbamoyl phosphate + L-glutamate + 2 ADP + phosphate + 2 H(+) [RHEA:18633]
  hydrogencarbonate + NH4(+) + 2 ATP = carbamoyl phosphate + 2 ADP + phosphate + 2 H(+) [RHEA:18029]

Sub-pathway: L-arginine from L-ornithine and carbamoyl phosphate
Step 2 of 3: argininosuccinate synthase (EC 6.3.4.5). Genes: argG (FZO89_01295, A0A5D4XQL6)
  L-citrulline + L-aspartate + ATP = 2-(N(omega)-L-arginino)succinate + AMP + diphosphate + H(+) [RHEA:10932]
Step 3 of 3: argininosuccinate lyase (EC 4.3.2.1). Genes: argH (FZO89_01270, A0A5D4XM24)
  2-(N(omega)-L-arginino)succinate = fumarate + L-arginine [RHEA:24020]

Not placed at a step:
Member: N-acetylornithine carbamoyltransferase (EC 2.1.3.9). Genes: argF' (FZO89_01300, A0A5D4XMH5)
  N(2)-acetyl-L-ornithine + carbamoyl phosphate = N(2)-acetyl-L-citrulline + phosphate + H(+) [RHEA:18609]
Member. Genes: argE' (FZO89_01290, A0A5D4XKE8)
  N(2)-acetyl-L-citrulline + H2O = L-citrulline + acetate [RHEA:61092]
